Ppp3ca
Organism: Rattus norvegicus (translated from human by orthology)
Evidence: text mining, prediction, high-throughput screens or automatic expansion of pathway diagrams; not curated as such by hand
Identifier: A0A8I5Y7T7

Text-mined or predicted regulation:
Rps6ka3 acts on Ppp3ca [NetworKIN; PMID 17570479]
A0A0G2JSI8 regulates transcription of Ppp3ca [HTRIdb, ReMap, DoRothEA confidence D; PMID 20610535]
Transcription factors without a cited paper, each regulates transcription of Ppp3ca: A0A8I5ZMQ8, Egr1, Prdm14, Tfap2c, Tp53 [PAZAR, DoRothEA confidence D]; A0A8I5ZMT2, A0A8I6AKC1, A6HID6, A6IHU9, A6IXY6, A6K7B1, Arid2, Atf3, Brf2, Cdx2, Cebpb, Eomes, Fosl1, Fosl2, Foxo1, Gtf2b, Hnf1b, Jund, Klf1, Klf5, Mafb, Nr1h2, Nr2f6, Onecut1, Otx2, Prox1, Rela, Runx2, Rxra, Smad3, Sox10, Sp1, Stat5b, Tcf7l2, Tead4, Twist1, Zfp658 [ReMap, DoRothEA confidence D]; A6KC47, Fos, Foxa1, Gata2, Gata3, Hnf4a, Spi1 [PAZAR, ReMap, DoRothEA confidence B]; Nr3c1 [ARACNe-GTEx, ReMap, DoRothEA confidence C]; Tcf12 [ARACNe-GTEx, JASPAR, ReMap, DoRothEA confidence B]; Zfp263 [HOCOMOCO, PAZAR, DoRothEA confidence C]